A KEGG organism pathway
Organism: Podospora pseudoanserina (Eukaryotes > Fungi > Ascomycetes > Sordariomycetes)
Projected from a reference pathway through KEGG orthologs, so not all of it need apply to this organism.

Reaction sequence 1:
Step 1: Pyruvate + Thiamin diphosphate => 2-(alpha-Hydroxyethyl)thiamine diphosphate. Pyruvate + Thiamin diphosphate <=> 2-(alpha-Hydroxyethyl)thiamine diphosphate + CO2 (R00014, EC 1.2.4.1). Catalysed by pyruvate dehydrogenase E1 component subunit alpha: PDA1 (QC764_710050); pyruvate dehydrogenase E1 component subunit beta: PDB1 (QC764_115800).
Step 2: 2-(alpha-Hydroxyethyl)thiamine diphosphate + Enzyme N6-(lipoyl)lysine <=> [Dihydrolipoyllysine-residue acetyltransferase] S-acetyldihydrolipoyllysine + Thiamin diphosphate (R03270, EC 1.2.4.1). Catalysed by pyruvate dehydrogenase E1 component subunit alpha: PDA1; pyruvate dehydrogenase E1 component subunit beta: PDB1.
Step 3: [Dihydrolipoyllysine-residue acetyltransferase] S-acetyldihydrolipoyllysine => Acetyl-CoA + Enzyme N6-(dihydrolipoyl)lysine. Acetyl-CoA + Enzyme N6-(dihydrolipoyl)lysine <=> CoA + [Dihydrolipoyllysine-residue acetyltransferase] S-acetyldihydrolipoyllysine (R02569, EC 2.3.1.12). Catalysed by pyruvate dehydrogenase E2 component (dihydrolipoyllysine-residue acetyltransferase): LAT1 (QC764_302310).
* Alternative to steps 1-3: Pyruvate => Acetyl-CoA. Pyruvate + CoA + NAD+ <=> Acetyl-CoA + CO2 + NADH + H+ (R00209, EC 1.2.1.104). Catalysed by pyruvate dehydrogenase E1 component subunit alpha: PDA1; pyruvate dehydrogenase E1 component subunit beta: PDB1; dihydrolipoyl dehydrogenase: LPD1 (QC764_505810); pyruvate dehydrogenase E2 component (dihydrolipoyllysine-residue acetyltransferase): LAT1.
Step 4: Enzyme N6-(dihydrolipoyl)lysine <=> Enzyme N6-(lipoyl)lysine. Enzyme N6-(dihydrolipoyl)lysine + NAD+ <=> Enzyme N6-(lipoyl)lysine + NADH + H+ (R07618, EC 1.8.1.4). Catalysed by dihydrolipoyl dehydrogenase: LPD1.

Reaction sequence 2:
Step 1: Glycine + Lipoylprotein <=> [Protein]-S8-aminomethyldihydrolipoyllysine + CO2 (R03425, EC 1.4.4.2). Catalysed by glycine cleavage system P protein (glycine dehydrogenase): GCV2 (QC764_122300).
Step 2: [Protein]-S8-aminomethyldihydrolipoyllysine + Tetrahydrofolate <=> Dihydrolipoylprotein + 5,10-Methylenetetrahydrofolate + Ammonia (R04125, EC 2.1.2.10). Catalysed by glycine cleavage system T protein (aminomethyltransferase): GCV1 (QC764_113750).
Step 3: Dihydrolipoylprotein <=> Lipoylprotein. Dihydrolipoylprotein + NAD+ <=> Lipoylprotein + NADH + H+ (R03815, EC 1.8.1.4). Catalysed by dihydrolipoyl dehydrogenase: LPD1.
Step 4: From the substrate of step 2: Glycine + Tetrahydrofolate => Ammonia + 5,10-Methylenetetrahydrofolate. Glycine + Tetrahydrofolate + NAD+ <=> 5,10-Methylenetetrahydrofolate + Ammonia + CO2 + NADH + H+ (R01221, EC 1.4.1.27). Catalysed by glycine cleavage system P protein (glycine dehydrogenase): GCV2; dihydrolipoyl dehydrogenase: LPD1; glycine cleavage system T protein (aminomethyltransferase): GCV1; glycine cleavage system H protein: GCV3 (QC764_206200).

Reaction sequence 3:
Step 1: Octanoyl-[acp] => [Glycine cleavage system H]-N6-octanoyl-L-lysine. Octanoyl-[acp] + Glycine cleavage system H <=> [Glycine cleavage system H]-N6-octanoyl-L-lysine + Acyl-carrier protein (R12428, EC 2.3.1.181). Catalysed by lipoyl(octanoyl) transferase 2: QC764_115420.
Step 2: [Glycine cleavage system H]-N6-octanoyl-L-lysine => Dihydrolipoylprotein. [Glycine cleavage system H]-N6-octanoyl-L-lysine + [Fe-S] cluster scaffold protein carrying a [4Fe-4S]2+ cluster + 2 S-Adenosyl-L-methionine + 2 Reduced [2Fe-2S] ferredoxin + 8 H+ <=> Dihydrolipoylprotein + [Fe-S] cluster scaffold protein + 2 Hydrogen sulfide + 4 Fe2+ + 2 L-Methionine + 2 5'-Deoxyadenosine + 2 Oxidized [2Fe-2S] ferredoxin (R12424, EC 2.8.1.8). Catalysed by lipoyl synthase: QC764_114620.

Further reactions:
* [Lipoyl-carrier protein E2]-N6-octanoyl-L-lysine => Enzyme N6-(dihydrolipoyl)lysine. [Lipoyl-carrier protein E2]-N6-octanoyl-L-lysine + [Fe-S] cluster scaffold protein carrying a [4Fe-4S]2+ cluster + 2 S-Adenosyl-L-methionine + 2 Reduced [2Fe-2S] ferredoxin + 8 H+ <=> Enzyme N6-(dihydrolipoyl)lysine + [Fe-S] cluster scaffold protein + 2 Hydrogen sulfide + 4 Fe2+ + 2 L-Methionine + 2 5'-Deoxyadenosine + 2 Oxidized [2Fe-2S] ferredoxin (R12423, EC 2.8.1.8). Catalysed by lipoyl synthase: QC764_114620.
* Links Enzyme N6-(dihydrolipoyl)lysine + 2-Methylpropanoyl-CoA and [Dihydrolipoyllysine-residue (2-methylpropanoyl)transferase] S-(2-methylpropanoyl)dihydrolipoyllysine. 2-Methylpropanoyl-CoA + Enzyme N6-(dihydrolipoyl)lysine <=> CoA + [Dihydrolipoyllysine-residue (2-methylpropanoyl)transferase] S-(2-methylpropanoyl)dihydrolipoyllysine (R02662, EC 2.3.1.168). Catalysed by 2-oxoisovalerate dehydrogenase E2 component (dihydrolipoyl transacylase): QC764_0016030.
* Links Enzyme N6-(dihydrolipoyl)lysine + (S)-2-Methylbutanoyl-CoA and [Dihydrolipoyllysine-residue (2-methylpropanoyl)transferase] S-(2-methylbutanoyl)dihydrolipoyllysine. (S)-2-Methylbutanoyl-CoA + Enzyme N6-(dihydrolipoyl)lysine <=> CoA + [Dihydrolipoyllysine-residue (2-methylpropanoyl)transferase] S-(2-methylbutanoyl)dihydrolipoyllysine (R03174, EC 2.3.1.168). Catalysed by 2-oxoisovalerate dehydrogenase E2 component (dihydrolipoyl transacylase): QC764_0016030.
* Links Enzyme N6-(dihydrolipoyl)lysine + 3-Methylbutanoyl-CoA and [Dihydrolipoyllysine-residue (2-methylpropanoyl)transferase] S-(3-methylbutanoyl)dihydrolipoyllysine. 3-Methylbutanoyl-CoA + Enzyme N6-(dihydrolipoyl)lysine <=> CoA + [Dihydrolipoyllysine-residue (2-methylpropanoyl)transferase] S-(3-methylbutanoyl)dihydrolipoyllysine (R04097, EC 2.3.1.168). Catalysed by 2-oxoisovalerate dehydrogenase E2 component (dihydrolipoyl transacylase): QC764_0016030.
* 2-Oxoglutarate + Thiamin diphosphate => 3-Carboxy-1-hydroxypropyl-ThPP. 2-Oxoglutarate + Thiamin diphosphate <=> 3-Carboxy-1-hydroxypropyl-ThPP + CO2 (R00621, EC 1.2.4.2). Catalysed by 2-oxoglutarate dehydrogenase E1 component: KGD1 (QC764_605560).
* 3-Carboxy-1-hydroxypropyl-ThPP + Enzyme N6-(lipoyl)lysine <=> [Dihydrolipoyllysine-residue succinyltransferase] S-succinyldihydrolipoyllysine + Thiamin diphosphate (R03316, EC 1.2.4.2). Catalysed by 2-oxoglutarate dehydrogenase E1 component: KGD1.
* Links Thiamin diphosphate + 3-Methyl-2-oxobutanoic acid and 2-Methyl-1-hydroxypropyl-ThPP. 3-Methyl-2-oxobutanoic acid + Thiamin diphosphate <=> 2-Methyl-1-hydroxypropyl-ThPP + CO2 (R07599, EC 1.2.4.4). Catalysed by 2-oxoisovalerate dehydrogenase E1 component subunit alpha: QC764_406250; 2-oxoisovalerate dehydrogenase E1 component subunit beta: QC764_408840.
* Links 2-Methyl-1-hydroxypropyl-ThPP + Enzyme N6-(lipoyl)lysine and Thiamin diphosphate + [Dihydrolipoyllysine-residue (2-methylpropanoyl)transferase] S-(2-methylpropanoyl)dihydrolipoyllysine. 2-Methyl-1-hydroxypropyl-ThPP + Enzyme N6-(lipoyl)lysine <=> [Dihydrolipoyllysine-residue (2-methylpropanoyl)transferase] S-(2-methylpropanoyl)dihydrolipoyllysine + Thiamin diphosphate (R07600, EC 1.2.4.4). Catalysed by 2-oxoisovalerate dehydrogenase E1 component subunit alpha: QC764_406250; 2-oxoisovalerate dehydrogenase E1 component subunit beta: QC764_408840.
* Links Thiamin diphosphate + 4-Methyl-2-oxopentanoate and 3-Methyl-1-hydroxybutyl-ThPP. 4-Methyl-2-oxopentanoate + Thiamin diphosphate <=> 3-Methyl-1-hydroxybutyl-ThPP + CO2 (R07601, EC 1.2.4.4). Catalysed by 2-oxoisovalerate dehydrogenase E1 component subunit alpha: QC764_406250; 2-oxoisovalerate dehydrogenase E1 component subunit beta: QC764_408840.
* Links 3-Methyl-1-hydroxybutyl-ThPP + Enzyme N6-(lipoyl)lysine and Thiamin diphosphate + [Dihydrolipoyllysine-residue (2-methylpropanoyl)transferase] S-(3-methylbutanoyl)dihydrolipoyllysine. 3-Methyl-1-hydroxybutyl-ThPP + Enzyme N6-(lipoyl)lysine <=> [Dihydrolipoyllysine-residue (2-methylpropanoyl)transferase] S-(3-methylbutanoyl)dihydrolipoyllysine + Thiamin diphosphate (R07602, EC 1.2.4.4). Catalysed by 2-oxoisovalerate dehydrogenase E1 component subunit alpha: QC764_406250; 2-oxoisovalerate dehydrogenase E1 component subunit beta: QC764_408840.
* Links Thiamin diphosphate + (S)-3-Methyl-2-oxopentanoic acid and 2-Methyl-1-hydroxybutyl-ThPP. (S)-3-Methyl-2-oxopentanoic acid + Thiamin diphosphate <=> 2-Methyl-1-hydroxybutyl-ThPP + CO2 (R07603, EC 1.2.4.4). Catalysed by 2-oxoisovalerate dehydrogenase E1 component subunit alpha: QC764_406250; 2-oxoisovalerate dehydrogenase E1 component subunit beta: QC764_408840.
* Links 2-Methyl-1-hydroxybutyl-ThPP + Enzyme N6-(lipoyl)lysine and Thiamin diphosphate + [Dihydrolipoyllysine-residue (2-methylpropanoyl)transferase] S-(2-methylbutanoyl)dihydrolipoyllysine. 2-Methyl-1-hydroxybutyl-ThPP + Enzyme N6-(lipoyl)lysine <=> [Dihydrolipoyllysine-residue (2-methylpropanoyl)transferase] S-(2-methylbutanoyl)dihydrolipoyllysine + Thiamin diphosphate (R07604, EC 1.2.4.4). Catalysed by 2-oxoisovalerate dehydrogenase E1 component subunit alpha: QC764_406250; 2-oxoisovalerate dehydrogenase E1 component subunit beta: QC764_408840.
* [Dihydrolipoyllysine-residue succinyltransferase] S-glutaryldihydrolipoyllysine => Enzyme N6-(dihydrolipoyl)lysine + Glutaryl-CoA. Glutaryl-CoA + Enzyme N6-(dihydrolipoyl)lysine <=> CoA + [Dihydrolipoyllysine-residue succinyltransferase] S-glutaryldihydrolipoyllysine (R02571, EC 2.3.1.61). Catalysed by 2-oxoglutarate dehydrogenase E2 component (dihydrolipoamide succinyltransferase): KGD2 (QC764_505370).
* [Dihydrolipoyllysine-residue succinyltransferase] S-succinyldihydrolipoyllysine => Succinyl-CoA + Enzyme N6-(dihydrolipoyl)lysine. Succinyl-CoA + Enzyme N6-(dihydrolipoyl)lysine <=> CoA + [Dihydrolipoyllysine-residue succinyltransferase] S-succinyldihydrolipoyllysine (R02570, EC 2.3.1.61). Catalysed by 2-oxoglutarate dehydrogenase E2 component (dihydrolipoamide succinyltransferase): KGD2.
* (R)-Lipoate => Lipoyl-AMP. ATP + (R)-Lipoate <=> Diphosphate + Lipoyl-AMP (R07770, EC 6.3.1.20). Catalysed by lipoate---protein ligase: QC764_309780.
* Octanoic acid => [Lipoyl-carrier protein E2]-N6-octanoyl-L-lysine. ATP + Octanoic acid + Lipoyl-carrier protein E2 <=> [Lipoyl-carrier protein E2]-N6-octanoyl-L-lysine + AMP + Diphosphate (R12429, EC 6.3.1.20). Catalysed by lipoate---protein ligase: QC764_309780.
* (R)-Lipoate => Lipoylprotein. ATP + (R)-Lipoate + Glycine cleavage system H <=> Lipoylprotein + AMP + Diphosphate (R12433, EC 6.3.1.20). Catalysed by lipoate---protein ligase: QC764_309780.
* Dihydrolipoate => Dihydrolipoyl-AMP. ATP + Dihydrolipoate <=> Dihydrolipoyl-AMP + Diphosphate (R12434). Catalysed by lipoate---protein ligase: QC764_309780.
* (R)-Lipoate => Enzyme N6-(lipoyl)lysine. ATP + (R)-Lipoate + Lipoyl-carrier protein E2 <=> Enzyme N6-(lipoyl)lysine + AMP + Diphosphate (R12449, EC 6.3.1.20). Catalysed by lipoate---protein ligase: QC764_309780.

The pathway described above: Lipoic acid metabolism - Podospora pseudoanserina
KEGG pathway ppsa00785
Class: Metabolism > Metabolism of cofactors and vitamins

Modules complete in this genome:
* Glycine cleavage system (M00621)
* Pyruvate oxidation, pyruvate => acetyl-CoA (M00307)
* Lipoic acid biosynthesis, eukaryotes, octanoyl-ACP => dihydrolipoyl-H (M00882)
